(S)-3-hydroxy-3-methylglutaryl-CoA degradation in Aspergillus sclerotiicarbonarius CBS 121057

Class: Metabolic intermediate metabolism. Proteins placed by automatic annotation (unreviewed entries).

Other members. Genes: BO78DRAFT_405751 (A0A319EE60)
